Peaxi162Scf00270g00317 targets
Petunia axillaris, PlantRegMap

Method: promoter scan with the factor's binding motif, no further support

Genes with the motif in their promoter (340):
Peaxi162Scf00000g43014, Peaxi162Scf00002g00111, Peaxi162Scf00002g01318, Peaxi162Scf00002g01321, Peaxi162Scf00002g01412, Peaxi162Scf00002g01413, Peaxi162Scf00002g05210, Peaxi162Scf00003g00429, Peaxi162Scf00003g02037, Peaxi162Scf00004g03717, Peaxi162Scf00004t00001, Peaxi162Scf00007g00072, Peaxi162Scf00008t00451, Peaxi162Scf00009g00632, Peaxi162Scf00009g03412, Peaxi162Scf00011g01325, Peaxi162Scf00013g00511, Peaxi162Scf00014g00287, Peaxi162Scf00015g00937, Peaxi162Scf00016g00008, Peaxi162Scf00016g00025, Peaxi162Scf00016g01146, Peaxi162Scf00016g01216, Peaxi162Scf00016g01532, Peaxi162Scf00016g03350,
Peaxi162Scf00017g03268, Peaxi162Scf00019g00011, Peaxi162Scf00020g00728, Peaxi162Scf00021g02121, Peaxi162Scf00022g00021, Peaxi162Scf00022g00144, Peaxi162Scf00022g00145, Peaxi162Scf00023g00925, Peaxi162Scf00024g02015, Peaxi162Scf00025g00051, Peaxi162Scf00026t00181, Peaxi162Scf00027g00057, Peaxi162Scf00028g00124, Peaxi162Scf00029g00171, Peaxi162Scf00030g00224, Peaxi162Scf00030g00516, Peaxi162Scf00033g00415, Peaxi162Scf00036g02018, Peaxi162Scf00038g01529, Peaxi162Scf00038g02542, Peaxi162Scf00041g00213, Peaxi162Scf00041g00434, Peaxi162Scf00041g01015, Peaxi162Scf00046g01211, Peaxi162Scf00047g00116,
Peaxi162Scf00047g00128, Peaxi162Scf00047g00731, Peaxi162Scf00047g01123, Peaxi162Scf00047g01526, Peaxi162Scf00047g01540, Peaxi162Scf00047g02230, Peaxi162Scf00048g01819, Peaxi162Scf00052g00098, Peaxi162Scf00052g02011, Peaxi162Scf00053g02612, Peaxi162Scf00061g02912, Peaxi162Scf00062g01420, Peaxi162Scf00062g01613, Peaxi162Scf00064g01330, Peaxi162Scf00064g01427, Peaxi162Scf00065g00077, Peaxi162Scf00066g00097, Peaxi162Scf00066g00114, Peaxi162Scf00066g02122, Peaxi162Scf00066g02124, Peaxi162Scf00067g00163, Peaxi162Scf00067g00620, Peaxi162Scf00069g00011, Peaxi162Scf00069g01319, Peaxi162Scf00069g01722,
Peaxi162Scf00069g02023, Peaxi162Scf00069g02130, Peaxi162Scf00073g00129, Peaxi162Scf00074g00819, Peaxi162Scf00075g01420, Peaxi162Scf00082g00016, Peaxi162Scf00089g01021, Peaxi162Scf00091g01817, Peaxi162Scf00092g00152, Peaxi162Scf00092g01022, Peaxi162Scf00094t00201, Peaxi162Scf00096g00062, Peaxi162Scf00096g00157, Peaxi162Scf00096g00187, Peaxi162Scf00097g00028, Peaxi162Scf00098g00612, Peaxi162Scf00100g00025, Peaxi162Scf00102g01349, Peaxi162Scf00103g00097, Peaxi162Scf00103g01310, Peaxi162Scf00104g00329, Peaxi162Scf00105g00116, Peaxi162Scf00107g01314, Peaxi162Scf00108g00173, Peaxi162Scf00108t00071,
Peaxi162Scf00111g00222, Peaxi162Scf00112g00187, Peaxi162Scf00116g00043, Peaxi162Scf00119g00830, Peaxi162Scf00120g00212, Peaxi162Scf00122g01720, Peaxi162Scf00128g00826, Peaxi162Scf00128g00930, Peaxi162Scf00128t00111, Peaxi162Scf00134g00172, Peaxi162Scf00134g00214, Peaxi162Scf00135g01424, Peaxi162Scf00141g01026, Peaxi162Scf00145g01214, Peaxi162Scf00149g00022, Peaxi162Scf00150g00917, Peaxi162Scf00152g01342, Peaxi162Scf00155g01015, Peaxi162Scf00156g00102, Peaxi162Scf00160g00120, Peaxi162Scf00160g00918, Peaxi162Scf00163g00105, Peaxi162Scf00163t00072, Peaxi162Scf00165g01842, Peaxi162Scf00165g01848,
Peaxi162Scf00168g00921, Peaxi162Scf00174g00813, Peaxi162Scf00174g01015, Peaxi162Scf00176g00093, Peaxi162Scf00177g00072, Peaxi162Scf00180g00116, Peaxi162Scf00183g00814, Peaxi162Scf00192g00613, Peaxi162Scf00195g00518, Peaxi162Scf00196g01022, Peaxi162Scf00200g00039, Peaxi162Scf00201g00332, Peaxi162Scf00201g00345, Peaxi162Scf00202g00068, Peaxi162Scf00203g00052, Peaxi162Scf00207g00328, Peaxi162Scf00207g01214, Peaxi162Scf00207g01317, Peaxi162Scf00207g01428, Peaxi162Scf00211t00171, Peaxi162Scf00216g00037, Peaxi162Scf00218g00714, Peaxi162Scf00228g00110, Peaxi162Scf00228g00736, Peaxi162Scf00232g00023,
Peaxi162Scf00235t00041, Peaxi162Scf00238g00032, Peaxi162Scf00241g00919, Peaxi162Scf00242g01317, Peaxi162Scf00244g00112, Peaxi162Scf00245g01214, Peaxi162Scf00248g00311, Peaxi162Scf00250g00016, Peaxi162Scf00257g01626, Peaxi162Scf00258g00519, Peaxi162Scf00259g00513, Peaxi162Scf00263g00522, Peaxi162Scf00266g00097, Peaxi162Scf00270g00089, Peaxi162Scf00270g01116, Peaxi162Scf00272g00023, Peaxi162Scf00274g00846, Peaxi162Scf00274g00859, Peaxi162Scf00280g00008, Peaxi162Scf00284g00715, Peaxi162Scf00284g00818, Peaxi162Scf00286g00223, Peaxi162Scf00290g00123, Peaxi162Scf00299g00543, Peaxi162Scf00299g10016,
Peaxi162Scf00309g00324, Peaxi162Scf00317g00020, Peaxi162Scf00317g00022, Peaxi162Scf00329g00031, Peaxi162Scf00330g01110, Peaxi162Scf00332g00749, Peaxi162Scf00336g00087, Peaxi162Scf00337g00314, Peaxi162Scf00339g00086, Peaxi162Scf00342g00001, Peaxi162Scf00348g00051, Peaxi162Scf00348g00126, Peaxi162Scf00351g00412, Peaxi162Scf00361g00062, Peaxi162Scf00362g00045, Peaxi162Scf00362g00132, Peaxi162Scf00363g00033, Peaxi162Scf00363g00519, Peaxi162Scf00363g00728, Peaxi162Scf00365g00022, Peaxi162Scf00377g00719, Peaxi162Scf00379g00092, Peaxi162Scf00384g00512, Peaxi162Scf00389g00420, Peaxi162Scf00393g01011,
Peaxi162Scf00401g00324, Peaxi162Scf00402g00934, Peaxi162Scf00403g00031, Peaxi162Scf00403g00615, Peaxi162Scf00406g00094, Peaxi162Scf00407t00051, Peaxi162Scf00415g00520, Peaxi162Scf00418g00110, Peaxi162Scf00420g00513, Peaxi162Scf00420g00613, Peaxi162Scf00423g00057, Peaxi162Scf00423g00318, Peaxi162Scf00428g00114, Peaxi162Scf00428g00317, Peaxi162Scf00433g00096, Peaxi162Scf00436g00120, Peaxi162Scf00437g00320, Peaxi162Scf00444g00118, Peaxi162Scf00460g00022, Peaxi162Scf00461g00073, Peaxi162Scf00463g00328, Peaxi162Scf00465g00051, Peaxi162Scf00471g00710, Peaxi162Scf00475g00004, Peaxi162Scf00481g00619,
Peaxi162Scf00485g00211, Peaxi162Scf00488g00064, Peaxi162Scf00498g00025, Peaxi162Scf00503g00419, Peaxi162Scf00516g00221, Peaxi162Scf00517g00636, Peaxi162Scf00519g00053, Peaxi162Scf00523g00112, Peaxi162Scf00527g00037, Peaxi162Scf00535g00526, Peaxi162Scf00538g00127, Peaxi162Scf00546g00419, Peaxi162Scf00550g00553, Peaxi162Scf00560g00513, Peaxi162Scf00562g00052, Peaxi162Scf00562g00614, Peaxi162Scf00566g00061, Peaxi162Scf00577g00006, Peaxi162Scf00597g00826, Peaxi162Scf00603g00014, Peaxi162Scf00616g00001, Peaxi162Scf00616g00418, Peaxi162Scf00618g00748, Peaxi162Scf00620g00624, Peaxi162Scf00637g00001,
Peaxi162Scf00640g00018, Peaxi162Scf00643g00325, Peaxi162Scf00647g00218, Peaxi162Scf00655g00329, Peaxi162Scf00656g00006, Peaxi162Scf00657g00058, Peaxi162Scf00663g00010, Peaxi162Scf00667g00045, Peaxi162Scf00673g00001, Peaxi162Scf00673g00434, Peaxi162Scf00684g00121, Peaxi162Scf00684g00122, Peaxi162Scf00689g00005, Peaxi162Scf00692g00113, Peaxi162Scf00699g00015, Peaxi162Scf00711g00011, Peaxi162Scf00713g00044, Peaxi162Scf00739g00321, Peaxi162Scf00739g00322, Peaxi162Scf00739g00324, Peaxi162Scf00740g00565, Peaxi162Scf00760g00213, Peaxi162Scf00791g00313, Peaxi162Scf00805g00021, Peaxi162Scf00815g00353,
Peaxi162Scf00816g00023, Peaxi162Scf00821g00112, Peaxi162Scf00840g00115, Peaxi162Scf00844g00038, Peaxi162Scf00853g00003, Peaxi162Scf00853g00004, Peaxi162Scf00855g00029, Peaxi162Scf00858g00311, Peaxi162Scf00859g00028, Peaxi162Scf00897g00114, Peaxi162Scf00916g00135, Peaxi162Scf00924g00023, Peaxi162Scf00924g00031, Peaxi162Scf00924g00032, Peaxi162Scf00924g00034, Peaxi162Scf00924g00035, Peaxi162Scf00934g00148, Peaxi162Scf00941g00038, Peaxi162Scf00947g00016, Peaxi162Scf00951g00215, Peaxi162Scf00951g00336, Peaxi162Scf00955g00034, Peaxi162Scf00964g00164, Peaxi162Scf00983g00004, Peaxi162Scf00983g00022,
Peaxi162Scf00987g00036, Peaxi162Scf00992g00312, Peaxi162Scf00997g00110, Peaxi162Scf01007g10016, Peaxi162Scf01030g00013, Peaxi162Scf01039g00028, Peaxi162Scf01039g00230, Peaxi162Scf01054g00032, Peaxi162Scf01064t00021, Peaxi162Scf01072g00049, Peaxi162Scf01081g00020, Peaxi162Scf01086g00149, Peaxi162Scf01112g00017, Peaxi162Scf01141g00027, Peaxi162Scf01149g00023, Peaxi162Scf01195g00118, Peaxi162Scf01238g00022, Peaxi162Scf01280g00024, Peaxi162Scf01294g00240, Peaxi162Scf01313g00230, Peaxi162Scf01327g00020, Peaxi162Scf01329g00003, Peaxi162Scf01343g00111, Peaxi162Scf01372g00049, Peaxi162Scf01375g00012,
Peaxi162Scf01413g00019, Peaxi162Scf01419g00122, Peaxi162Scf01424g00013, Peaxi162Scf01446g00005, Peaxi162Scf01475g00001, Peaxi162Scf01481g00033, Peaxi162Scf01600g00007, Peaxi162Scf01604g00119, Peaxi162Scf01759g00004, Peaxi162Scf01890g00023, Peaxi162Scf02295g00024, Peaxi162Scf02459g00002, Peaxi162Scf03278g00003, Peaxi162Scf03709g00004, Peaxi162Scf08257g00003
